Organism: Galdieria sulphuraria
Source: MapMan bin assignment (Mercator4 X4, Ensembl Plants 39)

Genes assigned to this bin (2):
- Gasu_16250 (nucleoside-diphosphate kinase)
- Gasu_43480 (nucleoside-diphosphate kinase)

MapMan bin: Nucleotide metabolism > deoxynucleotide metabolism > nucleoside diphosphate kinase
Identifier: 6.3.3
Parent bin: Nucleotide metabolism > deoxynucleotide metabolism
